L-proline degradation into L-glutamate in Shewanella psychrophila

Class: Amino-acid degradation. Proteins placed by automatic annotation (unreviewed entries).

Sub-pathway: L-glutamate from L-proline
Step 2 of 2: L-glutamate gamma-semialdehyde dehydrogenase (EC 1.2.1.88); proline dehydrogenase (EC 1.5.5.2). Genes: Sps_05022 (A0A1S6HX06)
  L-glutamate 5-semialdehyde + NAD(+) + H2O = L-glutamate + NADH + 2 H(+) [RHEA:30235]
  L-proline + a quinone = (S)-1-pyrroline-5-carboxylate + a quinol + H(+) [RHEA:23784]
